Organism: Ceratophyllum demersum
Source: MapMan bin assignment (PLAZA 5.0)

Genes assigned to this bin (2):
- CDE03G0049
- CDE06G0533

MapMan bin: Photosynthesis > photorespiration > glycerate:glycolate transporter
Identifier: 1.3.8
Parent bin: Photosynthesis > photorespiration
